Organism: Calcarius ornatus. Proteins placed by automatic annotation (unreviewed entries).

Sub-pathway: FMN from riboflavin (ATP route)
Step 1 of 1: riboflavin kinase (EC 2.7.1.26). Genes: Rfk (CALORN_R11995, A0A852A4A6)
  riboflavin + ATP = FMN + ADP + H(+) [RHEA:14357]

Pathway: FMN biosynthesis (cofactor biosynthesis) in Calcarius ornatus.
